Pathway: Histidine metabolism - Aeoliella mucimassa
KEGG pathway amuc00340
Organism: Aeoliella mucimassa (Prokaryotes > Bacteria > Planctomycetota > Aeoliella)
Derived from the reference map by orthology, which does not show that the pathway is active here.
Only part of this genome's gene assignments is listed here.
Class: Metabolism > Amino acid metabolism

## Histidine biosynthesis, PRPP => histidine (module M00026, complete in this genome)
1) 5-Phospho-alpha-D-ribose 1-diphosphate <=> 1-(5-Phospho-D-ribosyl)-ATP. 1-(5-Phospho-D-ribosyl)-ATP + Diphosphate <=> ATP + 5-Phospho-alpha-D-ribose 1-diphosphate (R01071, EC 2.4.2.17). Catalysed by ATP phosphoribosyltransferase: hisG (Pan181_36460).
2) 1-(5-Phospho-D-ribosyl)-ATP => Phosphoribosyl-AMP. 1-(5-Phospho-D-ribosyl)-ATP + H2O <=> Phosphoribosyl-AMP + Diphosphate (R04035, EC 3.6.1.31). Catalysed by phosphoribosyl-ATP pyrophosphohydrolase: hisE (Pan181_36440).
3) Phosphoribosyl-AMP => 5-(5-Phospho-D-ribosylaminoformimino)-1-(5-phosphoribosyl)-imidazole-4-carboxamide. Reaction R04037.
4) 5-(5-Phospho-D-ribosylaminoformimino)-1-(5-phosphoribosyl)-imidazole-4-carboxamide <=> N-(5'-Phospho-D-1'-ribulosylformimino)-5-amino-1-(5''-phospho-D-ribosyl)-4-imidazolecarboxamide (R04640, EC 5.3.1.16). Catalysed by phosphoribosylformimino-5-aminoimidazole carboxamide ribotide isomerase: hisA (Pan181_17370).
5) N-(5'-Phospho-D-1'-ribulosylformimino)-5-amino-1-(5''-phospho-D-ribosyl)-4-imidazolecarboxamide => D-erythro-1-(Imidazol-4-yl)glycerol 3-phosphate. N-(5'-Phospho-D-1'-ribulosylformimino)-5-amino-1-(5''-phospho-D-ribosyl)-4-imidazolecarboxamide + L-Glutamine <=> D-erythro-1-(Imidazol-4-yl)glycerol 3-phosphate + 1-(5'-Phosphoribosyl)-5-amino-4-imidazolecarboxamide + L-Glutamate (R04558, EC 4.3.2.10). Catalysed by imidazole glycerol-phosphate synthase subunit HisF: hisF (Pan181_11490); imidazole glycerol-phosphate synthase subunit HisH: hisH1 (Pan181_17340).
6) D-erythro-1-(Imidazol-4-yl)glycerol 3-phosphate => 3-(Imidazol-4-yl)-2-oxopropyl phosphate. D-erythro-1-(Imidazol-4-yl)glycerol 3-phosphate <=> 3-(Imidazol-4-yl)-2-oxopropyl phosphate + H2O (R03457, EC 4.2.1.19). Catalysed by imidazoleglycerol-phosphate dehydratase: hisB (Pan181_25450).
7) 3-(Imidazol-4-yl)-2-oxopropyl phosphate <=> L-Histidinol phosphate. L-Histidinol phosphate + 2-Oxoglutarate <=> 3-(Imidazol-4-yl)-2-oxopropyl phosphate + L-Glutamate (R03243, EC 2.6.1.9). Catalysed by histidinol-phosphate aminotransferase: hisC (Pan181_22050).
8) L-Histidinol phosphate => L-Histidinol. L-Histidinol phosphate + H2O <=> L-Histidinol + Orthophosphate (R03013, EC 3.1.3.15). Catalysed by histidinol-phosphatase: hisN_1 (Pan181_26330).
9) L-Histidinol => L-Histidinal. L-Histidinol + NAD+ <=> L-Histidinal + NADH + H+ (R03012, EC 1.1.1.23). Catalysed by histidinol dehydrogenase: hisD (Pan181_18000).
10) L-Histidinal => L-Histidine. L-Histidinal + H2O + NAD+ <=> L-Histidine + NADH + H+ (R01163, EC 1.1.1.23). Catalysed by histidinol dehydrogenase: hisD.

## Further reactions
  L-Glutamate + L-Cysteine => gamma-L-Glutamyl-L-cysteine. ATP + L-Glutamate + L-Cysteine <=> ADP + Orthophosphate + gamma-L-Glutamyl-L-cysteine (R00894, EC 6.3.2.2). Catalysed by glutamate---cysteine ligase: Pan181_24840.
  L-Histidine => Hercynine. L-Histidine + 3 S-Adenosyl-L-methionine + H+ <=> Hercynine + 3 S-Adenosyl-L-homocysteine (R01169, EC 2.1.1.44). Catalysed by L-histidine Nalpha-methyltransferase: egtD (Pan181_45550).
  Imidazole-4-acetaldehyde => Imidazole-4-acetate. Imidazole-4-acetaldehyde + NAD+ + H2O <=> Imidazole-4-acetate + NADH + H+ (R04065, EC 1.2.1.3). Catalysed by aldehyde dehydrogenase (NAD+): betB (Pan181_26470).

## Modules complete in this genome
  Histidine biosynthesis, PRPP => histidine (M00026)
